DTTP biosynthesis in Aureobasidium namibiae CBS 147.97

Class: Pyrimidine metabolism. Proteins placed by automatic annotation (unreviewed entries).

Member: thymidylate synthase (EC 2.1.1.45). Genes: M436DRAFT_77881 (A0A074X7M2)
  dUMP + (6R)-5,10-methylene-5,6,7,8-tetrahydrofolate = 7,8-dihydrofolate + dTMP [RHEA:12104]
